Tetrahydrofolate interconversion in Anncaliia algerae PRA339

Class: One-carbon metabolism. Proteins placed by automatic annotation (unreviewed entries).

Member: glycine hydroxymethyltransferase (EC 2.1.2.1). Genes: H312_01249 (A0A059F249)
  (6R)-5,10-methylene-5,6,7,8-tetrahydrofolate + glycine + H2O = (6S)-5,6,7,8-tetrahydrofolate + L-serine [RHEA:15481]
